Protein homeostasis > ubiquitin-proteasome system > ubiquitin-fold protein conjugation > ubiquitin conjugation (ubiquitylation) > polyubiquitination > Ubc13-Uev1 conjugating E2 complex
Zoysia japonica ssp. nagirizaki, MapMan bin assignment (PLAZA 5.0)

Identifier: 19.2.2.1.5.1
Parent bin: Protein homeostasis > ubiquitin-proteasome system > ubiquitin-fold protein conjugation > ubiquitin conjugation (ubiquitylation) > polyubiquitination
Child terms with annotated genes: Protein homeostasis > ubiquitin-proteasome system > ubiquitin-fold protein conjugation > ubiquitin conjugation (ubiquitylation) > polyubiquitination > Ubc13-Uev1 conjugating E2 complex > component Ubc13 (2); Protein homeostasis > ubiquitin-proteasome system > ubiquitin-fold protein conjugation > ubiquitin conjugation (ubiquitylation) > polyubiquitination > Ubc13-Uev1 conjugating E2 complex > component Uev1 (6)

Protein homeostasis > ubiquitin-proteasome system > ubiquitin-fold protein conjugation > ubiquitin conjugation (ubiquitylation) > polyubiquitination > Ubc13-Uev1 conjugating E2 complex > component Ubc13 (2):
- Zjn_sc00025.1.g04270.1.am.mkhc
- Zjn_sc00009.1.g07130.1.am.mkhc

Protein homeostasis > ubiquitin-proteasome system > ubiquitin-fold protein conjugation > ubiquitin conjugation (ubiquitylation) > polyubiquitination > Ubc13-Uev1 conjugating E2 complex > component Uev1 (6):
- Zjn_sc00013.1.g02040.1.sm.mkhc
- Zjn_sc00014.1.g01920.1.sm.mkhc
- Zjn_sc00023.1.g06910.1.am.mk
- Zjn_sc00047.1.g00650.1.sm.mkhc
- Zjn_sc00050.1.g02910.1.sm.mkhc
- Zjn_sc00138.1.g01050.1.sm.mkhc
